Pyrimidine degradation in Brenneria goodwinii FRB141

Genome GCF_002291445.1 (Gammaproteobacteria); 7 of 7 orthologous groups present.

- SsuD, Pyrimidine monooxygenase RutA (COG2141; EC 1.14.99.46): AWC36_RS15570 (WP_095834880.1, 338 aa), AWC36_RS19240 (WP_095835223.1, 379 aa), AWC36_RS22275 (WP_048639785.1, 342 aa)
  (1) uracil + FMNH2 + NADH + O2 = (Z)-3-ureidoacrylate + FMN + NAD(+) + H2O + H(+). (2) thymine + FMNH2 + NADH + O2 = (Z)-2-methylureidoacrylate + FMN + NAD(+) + H2O + H(+)
- PncA, Ureidoacrylate amidohydrolase (COG1335; EC 3.5.1.110): AWC36_RS08230 (WP_048638968.1, 213 aa), AWC36_RS11150 (WP_095834429.1, 172 aa), AWC36_RS12800 (WP_095834597.1, 265 aa)
  (1) (Z)-3-ureidoacrylate + H2O + H(+) = (Z)-3-aminoacrylate + NH4(+) + CO2. (2) (Z)-2-methylureidoacrylate + H2O + H(+) = (Z)-2-methylaminoacrylate + NH4(+) + CO2
- RidA, Enamine deaminase RidA (COG0251; EC 3.5.99.10): AWC36_RS03705 (WP_095833611.1, 130 aa), AWC36_RS08370 (WP_095834142.1, 114 aa), AWC36_RS15220 (WP_048636200.1, 127 aa), AWC36_RS16560 (WP_048636412.1, 128 aa), AWC36_RS17390 (WP_095835053.1, 129 aa), AWC36_RS19085 (WP_095835211.1, 134 aa)
  (1) 2-iminobutanoate + H2O = 2-oxobutanoate + NH4(+). (2) 2-iminopropanoate + H2O = pyruvate + NH4(+)
- NfnB, Malonic semialdehyde reductase (COG0778; EC 1.1.1.298): AWC36_RS08215 (WP_048638965.1, 183 aa), AWC36_RS09625 (WP_095834252.1, 239 aa), AWC36_RS11830 (WP_095834518.1, 321 aa)
  3-hydroxypropanoate + NADP(+) = 3-oxopropanoate + NADPH + H(+)
- YdfG, 3-hydroxy acid dehydrogenase (COG4221; 1.1.1.298;EC 1.1.1.381): AWC36_RS04945 (WP_220701106.1, 230 aa), AWC36_RS04985 (WP_095833771.1, 249 aa), AWC36_RS06280 (WP_095833922.1, 231 aa), AWC36_RS07770 (WP_048638885.1, 249 aa), AWC36_RS19395 (WP_048636915.1, 252 aa)
  3-hydroxypropanoate + NADP(+) = 3-oxopropanoate + NADPH + H(+); L-allo-threonine + NADP(+) = aminoacetone + CO2 + NADPH
- RutF, NADH-flavin reductase (COG1853; EC 1.5.1.42): AWC36_RS09065 (WP_048639969.1, 180 aa)
  FMNH2 + NAD(+) = FMN + NADH + 2 H(+)
- UraA, Xanthine/uracil permease (COG2233): AWC36_RS12640 (WP_048635721.1, 430 aa), AWC36_RS18555 (WP_048636748.1, 462 aa)
